L-histidine degradation into L-glutamate in Flavobacterium sinopsychrotolerans

Class: Amino-acid degradation. Proteins placed by automatic annotation (unreviewed entries).

Sub-pathway: N-formimidoyl-L-glutamate from L-histidine
Step 1 of 3: histidine ammonia-lyase (EC 4.3.1.3). Genes: SAMN04487942_2179 (A0A1H8N2U2)
  L-histidine = trans-urocanate + NH4(+) [RHEA:21232]
Step 2 of 3: urocanate hydratase (EC 4.2.1.49). Genes: SAMN04487942_0420 (A0A1H8I3L4)
  4-imidazolone-5-propanoate = trans-urocanate + H2O [RHEA:13101]
Step 3 of 3: imidazolonepropionase (EC 3.5.2.7). Genes: hutI (SAMN04487942_1517, A0A1H8L5Y5)
  4-imidazolone-5-propanoate + H2O = N-formimidoyl-L-glutamate [RHEA:23660]
